Arginine and proline metabolism in Nonlabens spongiae JCM 13191
Subsystem of EMBL GEMs Nonlabens spongiae JCM 13191, a genome-scale metabolic model of Nonlabens spongiae JCM 13191. It holds 14 reactions and 11 genes.
The model file names no subsystems; reactions are grouped by the subsystem or pathway that their identifiers have in BiGG, VMH, KEGG or MetaCyc, so a group may be only a fragment of its pathway.

- N2-Acetyl-L-ornithine + 2-Oxoglutarate <=> N-Acetyl-L-glutamate 5-semialdehyde + L-Glutamate in the cytosol. Acetylornithine transaminase (EC 2.6.1.11), encoded by WP_085766555.1.
- H2O + L-Prolinylglycine => Glycine + L-Proline in the cytosol. Aminopeptidase (pro-gly), encoded by WP_085765531.1.
- L-Arginine + H+ => Agmatine + CO2 in the cytosol. Arginine decarboxylase (EC 4.1.1.19), encoded by WP_085765624.1.
- Agmatine + H2O => Putrescine + Urea in the cytosol. Agmatinase (EC 3.5.3.11), encoded by WP_085765623.1.
- 2-Oxoglutarate + Putrescine => 4-Aminobutanal + L-Glutamate in the cytosol. Putrescine Transaminase (EC 2.6.1.82), no gene assigned.
- 4-Aminobutanal + H2O + NAD+ => 4-Aminobutanoate + 2 H+ + NADH in the cytosol. Aminobutyraldehyde dehydrogenase (EC 1.2.1.3), encoded by WP_085765903.1.
- 2 ATP + L-Glutamine + H2O + Bicarbonate => 2 ADP + Carbamoyl phosphate + L-Glutamate + 2 H+ + Phosphate in the cytosol. Carbamoyl-phosphate synthase (glutamine-hydrolysing) (EC 6.3.5.5), encoded by WP_085766609.1 or WP_085766759.1 or (WP_085766609.1 and WP_085766759.1).
- 2-Oxoglutarate + Ornithine => L-Glutamate + L-Glutamate 5-semialdehyde in the cytosol. Ornithine transaminase (EC 2.6.1.13), encoded by WP_085765674.1 or WP_085766555.1.
- L-Glutamate 5-semialdehyde => 1-Pyrroline-5-carboxylate + H+ + H2O in the cytosol. L-glutamate 5-semialdehyde dehydratase (spontaneous), spontaneous (no gene).
- 1-Pyrroline-5-carboxylate + 2 H2O + NAD+ => L-Glutamate + H+ + NADH in the cytosol. 1-pyrroline-5-carboxylate dehydrogenase (EC 1.5.1.12), encoded by WP_085766655.1.
- H2O + NAD+ + Succinic semialdehyde => 2 H+ + NADH + Succinate in the cytosol. Succinate-semialdehyde dehydrogenase (NAD) (EC 1.2.1.24), encoded by WP_085765791.1.
- H2O + NADP+ + Succinic semialdehyde => 2 H+ + NADPH + Succinate in the cytosol. Succinate-semialdehyde dehydrogenase (NADP) (EC 1.2.1.79), encoded by WP_085765791.1.
- Glutathionylspermidine + H2O => Reduced glutathione + Spermidine in the cytosol. Glutathionylspermidine amidase (EC 3.5.1.-, 3.5.1.78), encoded by WP_085765555.1.
- ATP + Reduced glutathione + Spermidine => ADP + Glutathionylspermidine + H+ + Phosphate in the cytosol. Glutathionylspermidine synthetase (EC 6.3.1.8, 6.3.1.9), encoded by WP_085765555.1.